7,8-dihydroneopterin triphosphate biosynthesis in Scrofimicrobium canadense

Class: Cofactor biosynthesis. Proteins placed by automatic annotation (unreviewed entries).

Sub-pathway: 7,8-dihydroneopterin triphosphate from GTP
Step 1 of 1: GTP cyclohydrolase I (EC 3.5.4.16). Genes: folE (FYJ24_05105, A0A6N7VQY9)
  GTP + H2O = 7,8-dihydroneopterin 3'-triphosphate + formate + H(+) [RHEA:17473]
